Pathway: beta-Alanine metabolism - Infirmifilum lucidum
KEGG pathway thel00410
Organism: Infirmifilum lucidum (Prokaryotes > Archaea > Thermoproteota > Infirmifilum)
The steps and any description are KEGG's general ones. This genome's genes are matched to them by orthology.
Only part of this genome's gene assignments is listed here.
Class: Metabolism > Metabolism of other amino acids

Reactions
beta-Alanine <=> 3-Oxopropanoate. beta-Alanine + 2-Oxoglutarate <=> 3-Oxopropanoate + L-Glutamate (R00908, EC 2.6.1.19). Catalysed by 4-aminobutyrate aminotransferase: IG193_04805.
